Organism: Mycobacterium parascrofulaceum ATCC BAA-614. Proteins placed by automatic annotation (unreviewed entries).

Sub-pathway: UDP-alpha-D-glucuronate from UDP-alpha-D-glucose
Step 1 of 1: UDP-glucose 6-dehydrogenase (EC 1.1.1.22). Genes: ugd (HMPREF0591_3413, D5PB69), topB (HMPREF0591_4225, D5PDI1)
  UDP-alpha-D-glucose + 2 NAD(+) + H2O = UDP-alpha-D-glucuronate + 2 NADH + 3 H(+) [RHEA:23596]

Pathway: UDP-alpha-D-glucuronate biosynthesis (nucleotide-sugar biosynthesis) in Mycobacterium parascrofulaceum ATCC BAA-614.
